One subsystem of AGORA2 Flavonifractor plautii ERR1022446, a genome-scale metabolic model of Flavonifractor plautii ERR1022446, version 2.01: 128 reactions and 149 genes (part 1 of 2).

1. meso-2,6-Diaminoheptanedioate transport via proton symport, reversible
   meso-2,6-Diaminoheptanedioate [extracellular space] + H+ [extracellular space] <-> meso-2,6-Diaminoheptanedioate [cytosol] + H+ [cytosol]

2. Acetoacetate Transport via Proton Symport
   Acetoacetate [extracellular space] + H+ [extracellular space] <-> Acetoacetate [cytosol] + H+ [cytosol]
   Genes: ERR1022446.contigs.RAST.CDS.467 or ERR1022446.contigs.RAST.CDS.1143

3. Acetaldehyde Reversible Transport
   Acetaldehyde [extracellular space] <-> Acetaldehyde [cytosol]

4. acetate transporter
   Acetate [extracellular space] <-> Acetate [cytosol]

5. Adenosylcobalamin transport via ABC system
   Adenosylcobalamin [extracellular space] + ATP [cytosol] + H2O [cytosol] -> Adenosylcobalamin [cytosol] + ADP [cytosol] + H+ [cytosol] + phosphate [cytosol]
   Genes: (ERR1022446.contigs.RAST.CDS.1308 or ERR1022446.contigs.RAST.CDS.2251 or ERR1022446.contigs.RAST.CDS.4298 or ERR1022446.contigs.RAST.CDS.3790) and (ERR1022446.contigs.RAST.CDS.2252 or ERR1022446.contigs.RAST.CDS.3791 or ERR1022446.contigs.RAST.CDS.1307) and (ERR1022446.contigs.RAST.CDS.1309 or ERR1022446.contigs.RAST.CDS.2250)

6. L-alanyl-L-aspartate transport via ABC system
   L-alanyl-L-aspartate [extracellular space] + ATP [cytosol] + H2O [cytosol] -> ADP [cytosol] + L-alanyl-L-aspartate [cytosol] + H+ [cytosol] + phosphate [cytosol]
   Genes: (ERR1022446.contigs.RAST.CDS.1782 or ERR1022446.contigs.RAST.CDS.866 or ERR1022446.contigs.RAST.CDS.2238 or ERR1022446.contigs.RAST.CDS.2270 or ERR1022446.contigs.RAST.CDS.2948 or ERR1022446.contigs.RAST.CDS.2371 or ERR1022446.contigs.RAST.CDS.2947 or ERR1022446.contigs.RAST.CDS.442) or (ERR1022446.contigs.RAST.CDS.2369 or ERR1022446.contigs.RAST.CDS.2272 or ERR1022446.contigs.RAST.CDS.2240 or ERR1022446.contigs.RAST.CDS.1780) or (ERR1022446.contigs.RAST.CDS.443 or ERR1022446.contigs.RAST.CDS.2271 or ERR1022446.contigs.RAST.CDS.862 or ERR1022446.contigs.RAST.CDS.2949 or ERR1022446.contigs.RAST.CDS.2370 or ERR1022446.contigs.RAST.CDS.2239 or ERR1022446.contigs.RAST.CDS.1781) or (ERR1022446.contigs.RAST.CDS.2319 or ERR1022446.contigs.RAST.CDS.446) or (ERR1022446.contigs.RAST.CDS.2243 or ERR1022446.contigs.RAST.CDS.2952 or ERR1022446.contigs.RAST.CDS.2244 or ERR1022446.contigs.RAST.CDS.1799 or ERR1022446.contigs.RAST.CDS.863 or ERR1022446.contigs.RAST.CDS.2372 or ERR1022446.contigs.RAST.CDS.612 or ERR1022446.contigs.RAST.CDS.2242 or ERR1022446.contigs.RAST.CDS.1783 or ERR1022446.contigs.RAST.CDS.2274)

7. L-alanyl-L-glutamine transport via ABC system
   L-alanyl-L-glutamine [extracellular space] + ATP [cytosol] + H2O [cytosol] -> ADP [cytosol] + L-alanyl-L-glutamine [cytosol] + H+ [cytosol] + phosphate [cytosol]
   Genes: (ERR1022446.contigs.RAST.CDS.1782 or ERR1022446.contigs.RAST.CDS.2371 or ERR1022446.contigs.RAST.CDS.2270 or ERR1022446.contigs.RAST.CDS.2948 or ERR1022446.contigs.RAST.CDS.2238 or ERR1022446.contigs.RAST.CDS.866 or ERR1022446.contigs.RAST.CDS.442 or ERR1022446.contigs.RAST.CDS.2947) or (ERR1022446.contigs.RAST.CDS.2240 or ERR1022446.contigs.RAST.CDS.1780 or ERR1022446.contigs.RAST.CDS.2369 or ERR1022446.contigs.RAST.CDS.2272) or (ERR1022446.contigs.RAST.CDS.1781 or ERR1022446.contigs.RAST.CDS.443 or ERR1022446.contigs.RAST.CDS.2271 or ERR1022446.contigs.RAST.CDS.862 or ERR1022446.contigs.RAST.CDS.2949 or ERR1022446.contigs.RAST.CDS.2370 or ERR1022446.contigs.RAST.CDS.2239) or (ERR1022446.contigs.RAST.CDS.446 or ERR1022446.contigs.RAST.CDS.2319) or (ERR1022446.contigs.RAST.CDS.2243 or ERR1022446.contigs.RAST.CDS.2952 or ERR1022446.contigs.RAST.CDS.2244 or ERR1022446.contigs.RAST.CDS.1799 or ERR1022446.contigs.RAST.CDS.863 or ERR1022446.contigs.RAST.CDS.2372 or ERR1022446.contigs.RAST.CDS.612 or ERR1022446.contigs.RAST.CDS.2242 or ERR1022446.contigs.RAST.CDS.2274 or ERR1022446.contigs.RAST.CDS.1783)

8. L-alanyl-L-glutamate transport via ABC system
   L-alanyl-L-glutamate [extracellular space] + ATP [cytosol] + H2O [cytosol] -> ADP [cytosol] + L-alanyl-L-glutamate [cytosol] + H+ [cytosol] + phosphate [cytosol]
   Genes: (ERR1022446.contigs.RAST.CDS.442 or ERR1022446.contigs.RAST.CDS.2947 or ERR1022446.contigs.RAST.CDS.2270 or ERR1022446.contigs.RAST.CDS.2948 or ERR1022446.contigs.RAST.CDS.2371 or ERR1022446.contigs.RAST.CDS.866 or ERR1022446.contigs.RAST.CDS.2238 or ERR1022446.contigs.RAST.CDS.1782) or (ERR1022446.contigs.RAST.CDS.1780 or ERR1022446.contigs.RAST.CDS.2240 or ERR1022446.contigs.RAST.CDS.2272 or ERR1022446.contigs.RAST.CDS.2369) or (ERR1022446.contigs.RAST.CDS.2370 or ERR1022446.contigs.RAST.CDS.2949 or ERR1022446.contigs.RAST.CDS.2239 or ERR1022446.contigs.RAST.CDS.2271 or ERR1022446.contigs.RAST.CDS.862 or ERR1022446.contigs.RAST.CDS.443 or ERR1022446.contigs.RAST.CDS.1781) or (ERR1022446.contigs.RAST.CDS.446 or ERR1022446.contigs.RAST.CDS.2319) or (ERR1022446.contigs.RAST.CDS.2243 or ERR1022446.contigs.RAST.CDS.2952 or ERR1022446.contigs.RAST.CDS.2244 or ERR1022446.contigs.RAST.CDS.1799 or ERR1022446.contigs.RAST.CDS.863 or ERR1022446.contigs.RAST.CDS.2372 or ERR1022446.contigs.RAST.CDS.612 or ERR1022446.contigs.RAST.CDS.2242 or ERR1022446.contigs.RAST.CDS.1783 or ERR1022446.contigs.RAST.CDS.2274)

9. L-alanylglycine transport via ABC system
   L-alanylglycine [extracellular space] + ATP [cytosol] + H2O [cytosol] -> ADP [cytosol] + L-alanylglycine [cytosol] + H+ [cytosol] + phosphate [cytosol]
   Genes: (ERR1022446.contigs.RAST.CDS.1782 or ERR1022446.contigs.RAST.CDS.2948 or ERR1022446.contigs.RAST.CDS.2270 or ERR1022446.contigs.RAST.CDS.2371 or ERR1022446.contigs.RAST.CDS.866 or ERR1022446.contigs.RAST.CDS.2238 or ERR1022446.contigs.RAST.CDS.442 or ERR1022446.contigs.RAST.CDS.2947) or (ERR1022446.contigs.RAST.CDS.1780 or ERR1022446.contigs.RAST.CDS.2240 or ERR1022446.contigs.RAST.CDS.2272 or ERR1022446.contigs.RAST.CDS.2369) or (ERR1022446.contigs.RAST.CDS.443 or ERR1022446.contigs.RAST.CDS.2370 or ERR1022446.contigs.RAST.CDS.2949 or ERR1022446.contigs.RAST.CDS.2239 or ERR1022446.contigs.RAST.CDS.862 or ERR1022446.contigs.RAST.CDS.2271 or ERR1022446.contigs.RAST.CDS.1781) or (ERR1022446.contigs.RAST.CDS.446 or ERR1022446.contigs.RAST.CDS.2319) or (ERR1022446.contigs.RAST.CDS.2952 or ERR1022446.contigs.RAST.CDS.2243 or ERR1022446.contigs.RAST.CDS.863 or ERR1022446.contigs.RAST.CDS.1799 or ERR1022446.contigs.RAST.CDS.2244 or ERR1022446.contigs.RAST.CDS.2372 or ERR1022446.contigs.RAST.CDS.2274 or ERR1022446.contigs.RAST.CDS.1783 or ERR1022446.contigs.RAST.CDS.2242 or ERR1022446.contigs.RAST.CDS.612)

10. L-alanyl-L-histidine transport via ABC system
   L-alanyl-L-histidine [extracellular space] + ATP [cytosol] + H2O [cytosol] -> ADP [cytosol] + L-alanyl-L-histidine [cytosol] + H+ [cytosol] + phosphate [cytosol]
   Genes: (ERR1022446.contigs.RAST.CDS.866 or ERR1022446.contigs.RAST.CDS.2238 or ERR1022446.contigs.RAST.CDS.2948 or ERR1022446.contigs.RAST.CDS.2270 or ERR1022446.contigs.RAST.CDS.2371 or ERR1022446.contigs.RAST.CDS.2947 or ERR1022446.contigs.RAST.CDS.442 or ERR1022446.contigs.RAST.CDS.1782) or (ERR1022446.contigs.RAST.CDS.2240 or ERR1022446.contigs.RAST.CDS.1780 or ERR1022446.contigs.RAST.CDS.2369 or ERR1022446.contigs.RAST.CDS.2272) or (ERR1022446.contigs.RAST.CDS.1781 or ERR1022446.contigs.RAST.CDS.2949 or ERR1022446.contigs.RAST.CDS.2370 or ERR1022446.contigs.RAST.CDS.2239 or ERR1022446.contigs.RAST.CDS.2271 or ERR1022446.contigs.RAST.CDS.862 or ERR1022446.contigs.RAST.CDS.443) or (ERR1022446.contigs.RAST.CDS.2319 or ERR1022446.contigs.RAST.CDS.446) or (ERR1022446.contigs.RAST.CDS.2952 or ERR1022446.contigs.RAST.CDS.2243 or ERR1022446.contigs.RAST.CDS.863 or ERR1022446.contigs.RAST.CDS.1799 or ERR1022446.contigs.RAST.CDS.2244 or ERR1022446.contigs.RAST.CDS.2372 or ERR1022446.contigs.RAST.CDS.1783 or ERR1022446.contigs.RAST.CDS.2274 or ERR1022446.contigs.RAST.CDS.2242 or ERR1022446.contigs.RAST.CDS.612)

11. L-alanyl-L-leucine transport via ABC system
   L-alanyl-L-leucine [extracellular space] + ATP [cytosol] + H2O [cytosol] -> ADP [cytosol] + L-alanyl-L-leucine [cytosol] + H+ [cytosol] + phosphate [cytosol]
   Genes: (ERR1022446.contigs.RAST.CDS.1782 or ERR1022446.contigs.RAST.CDS.2947 or ERR1022446.contigs.RAST.CDS.442 or ERR1022446.contigs.RAST.CDS.866 or ERR1022446.contigs.RAST.CDS.2238 or ERR1022446.contigs.RAST.CDS.2270 or ERR1022446.contigs.RAST.CDS.2948 or ERR1022446.contigs.RAST.CDS.2371) or (ERR1022446.contigs.RAST.CDS.2272 or ERR1022446.contigs.RAST.CDS.2369 or ERR1022446.contigs.RAST.CDS.1780 or ERR1022446.contigs.RAST.CDS.2240) or (ERR1022446.contigs.RAST.CDS.2370 or ERR1022446.contigs.RAST.CDS.2949 or ERR1022446.contigs.RAST.CDS.2239 or ERR1022446.contigs.RAST.CDS.862 or ERR1022446.contigs.RAST.CDS.2271 or ERR1022446.contigs.RAST.CDS.443 or ERR1022446.contigs.RAST.CDS.1781) or (ERR1022446.contigs.RAST.CDS.446 or ERR1022446.contigs.RAST.CDS.2319) or (ERR1022446.contigs.RAST.CDS.612 or ERR1022446.contigs.RAST.CDS.2242 or ERR1022446.contigs.RAST.CDS.1783 or ERR1022446.contigs.RAST.CDS.2274 or ERR1022446.contigs.RAST.CDS.2372 or ERR1022446.contigs.RAST.CDS.2244 or ERR1022446.contigs.RAST.CDS.1799 or ERR1022446.contigs.RAST.CDS.863 or ERR1022446.contigs.RAST.CDS.2243 or ERR1022446.contigs.RAST.CDS.2952)

12. L-alanyl-L-threonine transport via ABC system
   L-alanyl-L-threonine [extracellular space] + ATP [cytosol] + H2O [cytosol] -> ADP [cytosol] + L-alanyl-L-threonine [cytosol] + H+ [cytosol] + phosphate [cytosol]
   Genes: (ERR1022446.contigs.RAST.CDS.2948 or ERR1022446.contigs.RAST.CDS.2270 or ERR1022446.contigs.RAST.CDS.2371 or ERR1022446.contigs.RAST.CDS.866 or ERR1022446.contigs.RAST.CDS.2238 or ERR1022446.contigs.RAST.CDS.442 or ERR1022446.contigs.RAST.CDS.2947 or ERR1022446.contigs.RAST.CDS.1782) or (ERR1022446.contigs.RAST.CDS.2240 or ERR1022446.contigs.RAST.CDS.1780 or ERR1022446.contigs.RAST.CDS.2272 or ERR1022446.contigs.RAST.CDS.2369) or (ERR1022446.contigs.RAST.CDS.443 or ERR1022446.contigs.RAST.CDS.862 or ERR1022446.contigs.RAST.CDS.2271 or ERR1022446.contigs.RAST.CDS.2949 or ERR1022446.contigs.RAST.CDS.2239 or ERR1022446.contigs.RAST.CDS.2370 or ERR1022446.contigs.RAST.CDS.1781) or (ERR1022446.contigs.RAST.CDS.446 or ERR1022446.contigs.RAST.CDS.2319) or (ERR1022446.contigs.RAST.CDS.2372 or ERR1022446.contigs.RAST.CDS.2274 or ERR1022446.contigs.RAST.CDS.1783 or ERR1022446.contigs.RAST.CDS.2242 or ERR1022446.contigs.RAST.CDS.612 or ERR1022446.contigs.RAST.CDS.2952 or ERR1022446.contigs.RAST.CDS.2243 or ERR1022446.contigs.RAST.CDS.863 or ERR1022446.contigs.RAST.CDS.1799 or ERR1022446.contigs.RAST.CDS.2244)

13. Alanine-Sodium symporter
   L-alanine [extracellular space] + Sodium [extracellular space] <-> L-alanine [cytosol] + Sodium [cytosol]
   Genes: ERR1022446.contigs.RAST.CDS.3092

14. Allatoin transport in via proton symport
   Allantoin [extracellular space] + H+ [extracellular space] <-> Allantoin [cytosol] + H+ [cytosol]
   Genes: ERR1022446.contigs.RAST.CDS.953

15. L-arabinose transport via ABC system, EC 3.6.3.17
   L-arabinose [extracellular space] + ATP [cytosol] + H2O [cytosol] -> ADP [cytosol] + L-arabinose [cytosol] + H+ [cytosol] + phosphate [cytosol]
   Genes: ERR1022446.contigs.RAST.CDS.233 or ERR1022446.contigs.RAST.CDS.3094

16. arsenobetaine transport in via ABC system
   Arsenobetaine [extracellular space] + ATP [cytosol] + H2O [cytosol] -> ADP [cytosol] + Arsenobetaine [cytosol] + H+ [cytosol] + phosphate [cytosol]
   Genes: ERR1022446.contigs.RAST.CDS.157 and ERR1022446.contigs.RAST.CDS.157 and unknown gene

17. L-aspartate reversible transport via proton symport
   L-aspartate [extracellular space] + H+ [extracellular space] <-> L-aspartate [cytosol] + H+ [cytosol]

18. Transport of (R)-3-hydroxybutanoate [extraorganism-cytosol](passive)
   (R)-3-hydroxybutyrate [extracellular space] <-> (R)-3-hydroxybutyrate [cytosol]
   Genes: ERR1022446.contigs.RAST.CDS.2889 or ERR1022446.contigs.RAST.CDS.1130 or ERR1022446.contigs.RAST.CDS.901 or ERR1022446.contigs.RAST.CDS.2220 or ERR1022446.contigs.RAST.CDS.2712 or ERR1022446.contigs.RAST.CDS.908 or ERR1022446.contigs.RAST.CDS.1124

19. Biotin transport via ABC system
   ATP [cytosol] + Biotin [extracellular space] + H2O [cytosol] -> ADP [cytosol] + Biotin [cytosol] + H+ [cytosol] + phosphate [cytosol]
   Genes: ERR1022446.contigs.RAST.CDS.3496

20. butanesulfonate transport via ABC system
   ATP [cytosol] + butanesulfonate [extracellular space] + H2O [cytosol] -> ADP [cytosol] + butanesulfonate [cytosol] + H+ [cytosol] + phosphate [cytosol]
   Genes: unknown gene and ERR1022446.contigs.RAST.CDS.48 and unknown gene

21. Butyrate Transport via Proton Symport, Reversible
   Butyrate [extracellular space] + H+ [extracellular space] <-> Butyrate [cytosol] + H+ [cytosol]
   Genes: ERR1022446.contigs.RAST.CDS.467 or ERR1022446.contigs.RAST.CDS.1143

22. Calcium transport via proton antiport, irreversible
   calcium(2+) [extracellular space] + H+ [cytosol] -> calcium(2+) [cytosol] + H+ [extracellular space]

23. Cob(1)alamin transport via ABC system, EC 3.6.3.33
   ATP [cytosol] + Cob(I)alamin [extracellular space] + H2O [cytosol] -> ADP [cytosol] + Cob(I)alamin [cytosol] + H+ [cytosol] + phosphate [cytosol]
   Genes: (ERR1022446.contigs.RAST.CDS.1309 or ERR1022446.contigs.RAST.CDS.2250) and (ERR1022446.contigs.RAST.CDS.1307 or ERR1022446.contigs.RAST.CDS.3791 or ERR1022446.contigs.RAST.CDS.2252) and unknown gene and (ERR1022446.contigs.RAST.CDS.1308 or ERR1022446.contigs.RAST.CDS.2251 or ERR1022446.contigs.RAST.CDS.3790 or ERR1022446.contigs.RAST.CDS.4298)

24. Cob(II)alamin transport via ABC system
   ATP [cytosol] + Cob(II)alamin [extracellular space] + H2O [cytosol] -> ADP [cytosol] + Cob(II)alamin [cytosol] + H+ [cytosol] + phosphate [cytosol]
   Genes: (ERR1022446.contigs.RAST.CDS.2251 or ERR1022446.contigs.RAST.CDS.1308 or ERR1022446.contigs.RAST.CDS.3790 or ERR1022446.contigs.RAST.CDS.4298) and (ERR1022446.contigs.RAST.CDS.2250 or ERR1022446.contigs.RAST.CDS.1309) and (ERR1022446.contigs.RAST.CDS.2252 or ERR1022446.contigs.RAST.CDS.3791 or ERR1022446.contigs.RAST.CDS.1307)

25. cadmium transport out via ABC system, EC 3.6.3.3, 3.6.3.46
   ATP [cytosol] + Cadmium [cytosol] + H2O [cytosol] -> ADP [cytosol] + Cadmium [extracellular space] + H+ [cytosol] + phosphate [cytosol]
   Genes: ERR1022446.contigs.RAST.CDS.3508 or ERR1022446.contigs.RAST.CDS.829 or ERR1022446.contigs.RAST.CDS.2580 or ERR1022446.contigs.RAST.CDS.1646 or ERR1022446.contigs.RAST.CDS.1287 or ERR1022446.contigs.RAST.CDS.1337 or ERR1022446.contigs.RAST.CDS.4280

26. L-cysteinylglycine transport via ABC system
   ATP [cytosol] + L-cysteinylglycine [extracellular space] + H2O [cytosol] -> ADP [cytosol] + L-cysteinylglycine [cytosol] + H+ [cytosol] + phosphate [cytosol]
   Genes: (ERR1022446.contigs.RAST.CDS.866 or ERR1022446.contigs.RAST.CDS.2238 or ERR1022446.contigs.RAST.CDS.2948 or ERR1022446.contigs.RAST.CDS.2270 or ERR1022446.contigs.RAST.CDS.2371 or ERR1022446.contigs.RAST.CDS.2947 or ERR1022446.contigs.RAST.CDS.442 or ERR1022446.contigs.RAST.CDS.1782) or (ERR1022446.contigs.RAST.CDS.2272 or ERR1022446.contigs.RAST.CDS.2369 or ERR1022446.contigs.RAST.CDS.2240 or ERR1022446.contigs.RAST.CDS.1780) or (ERR1022446.contigs.RAST.CDS.1781 or ERR1022446.contigs.RAST.CDS.2271 or ERR1022446.contigs.RAST.CDS.862 or ERR1022446.contigs.RAST.CDS.2949 or ERR1022446.contigs.RAST.CDS.2370 or ERR1022446.contigs.RAST.CDS.2239 or ERR1022446.contigs.RAST.CDS.443) or (ERR1022446.contigs.RAST.CDS.446 or ERR1022446.contigs.RAST.CDS.2319) or (ERR1022446.contigs.RAST.CDS.1783 or ERR1022446.contigs.RAST.CDS.2274 or ERR1022446.contigs.RAST.CDS.612 or ERR1022446.contigs.RAST.CDS.2242 or ERR1022446.contigs.RAST.CDS.2372 or ERR1022446.contigs.RAST.CDS.1799 or ERR1022446.contigs.RAST.CDS.863 or ERR1022446.contigs.RAST.CDS.2244 or ERR1022446.contigs.RAST.CDS.2952 or ERR1022446.contigs.RAST.CDS.2243)

27. CO2 Transporter via Diffusion
   CO2 [extracellular space] <-> CO2 [cytosol]

28. cobalt transport in/out via permease (no H+)
   Co2+ [cytosol] <-> Co2+ [extracellular space]
   Genes: ERR1022446.contigs.RAST.CDS.2747

29. chromate transport out via proton antiport
   chromate [cytosol] + H+ [extracellular space] <-> chromate [extracellular space] + H+ [cytosol]
   Genes: ERR1022446.contigs.RAST.CDS.81

30. cytosine transport in via proton symport
   cytosine [extracellular space] + H+ [extracellular space] -> cytosine [cytosol] + H+ [cytosol]
   Genes: ERR1022446.contigs.RAST.CDS.953

31. Crotono-betaine ABC transport
   ATP [cytosol] + crotonobetaine [extracellular space] + H2O [cytosol] -> ADP [cytosol] + crotonobetaine [cytosol] + H+ [cytosol] + phosphate [cytosol]
   Genes: ERR1022446.contigs.RAST.CDS.157 and unknown gene and ERR1022446.contigs.RAST.CDS.157

32. Fatty acid (dodecanoate) transport via facilitated irreversible diffusion
   laurate [extracellular space] <-> laurate [cytosol]

33. Deoxyribose transport via ABC system
   ATP [cytosol] + 2-deoxy-D-ribose [extracellular space] + H2O [cytosol] -> ADP [cytosol] + 2-deoxy-D-ribose [cytosol] + H+ [cytosol] + phosphate [cytosol]
   Genes: ERR1022446.contigs.RAST.CDS.138 and (ERR1022446.contigs.RAST.CDS.134 or ERR1022446.contigs.RAST.CDS.1137 or ERR1022446.contigs.RAST.CDS.1413 or ERR1022446.contigs.RAST.CDS.198) and (ERR1022446.contigs.RAST.CDS.197 or ERR1022446.contigs.RAST.CDS.135 or ERR1022446.contigs.RAST.CDS.1136) and unknown gene

34. Ethanolamine transport in via proton symport
   Ethanolamine [extracellular space] + H+ [extracellular space] -> Ethanolamine [cytosol] + H+ [cytosol]
   Genes: ERR1022446.contigs.RAST.CDS.2462 or ERR1022446.contigs.RAST.CDS.938

35. ethanesulfonate transport via ABC system
   ATP [cytosol] + ethanesulfonate [extracellular space] + H2O [cytosol] -> ADP [cytosol] + ethanesulfonate [cytosol] + H+ [cytosol] + phosphate [cytosol]
   Genes: unknown genes and ERR1022446.contigs.RAST.CDS.48

36. ethanol reversible transport via proton symport
   Ethanol [extracellular space] + H+ [extracellular space] <-> Ethanol [cytosol] + H+ [cytosol]

37. iron (II) transport via ABC system
   ATP [cytosol] + Fe2+ [extracellular space] + H2O [cytosol] -> ADP [cytosol] + Fe2+ [cytosol] + H+ [cytosol] + phosphate [cytosol]
   Genes: ERR1022446.contigs.RAST.CDS.2601 or ERR1022446.contigs.RAST.CDS.1260 or ERR1022446.contigs.RAST.CDS.1267 or ERR1022446.contigs.RAST.CDS.1341 or ERR1022446.contigs.RAST.CDS.1976

38. iron (III) transport via ABC system, EC 3.6.3.30
   ATP [cytosol] + Fe3+ [extracellular space] + H2O [cytosol] -> ADP [cytosol] + Fe3+ [cytosol] + H+ [cytosol] + phosphate [cytosol]

39. Ferrichrome transport via ABC module
   ATP [cytosol] + Ferrichrome [extracellular space] + H2O [cytosol] -> ADP [cytosol] + Ferrichrome [cytosol] + H+ [cytosol] + phosphate [cytosol]
   Genes: ERR1022446.contigs.RAST.CDS.3923 and (ERR1022446.contigs.RAST.CDS.3925 or ERR1022446.contigs.RAST.CDS.3814) and (ERR1022446.contigs.RAST.CDS.3926 or ERR1022446.contigs.RAST.CDS.3816)

40. Folate Transport via Proton Symport
   Folate [extracellular space] + H+ [extracellular space] <-> Folate [cytosol] + H+ [cytosol]

41. formate transport in via proton symport
   Formate [extracellular space] + H+ [extracellular space] <-> Formate [cytosol] + H+ [cytosol]
   Genes: ERR1022446.contigs.RAST.CDS.3932

42. D-fructose transport in via proton symport reversible
   D-Fructose [extracellular space] + H+ [extracellular space] <-> D-Fructose [cytosol] + H+ [cytosol]

43. fumarate reversible transport via symport
   Fumarate [extracellular space] + H+ [extracellular space] <-> Fumarate [cytosol] + H+ [cytosol]
   Genes: ERR1022446.contigs.RAST.CDS.732

44. gbbtn[c] ABC transport
   ATP [cytosol] + gamma-butyrobetaine [extracellular space] + H2O [cytosol] -> ADP [cytosol] + gamma-butyrobetaine [cytosol] + H+ [cytosol] + phosphate [cytosol]
   Genes: ERR1022446.contigs.RAST.CDS.157 and unknown gene and ERR1022446.contigs.RAST.CDS.157

45. D-glucose transport via ABC system, EC 3.6.3.17
   ATP [cytosol] + D-glucose [extracellular space] + H2O [cytosol] -> ADP [cytosol] + D-glucose [cytosol] + H+ [cytosol] + phosphate [cytosol]
   Genes: ERR1022446.contigs.RAST.CDS.3094 or ERR1022446.contigs.RAST.CDS.233

46. L-glutamate transport via proton symport, reversible
   L-glutamate [extracellular space] + H+ [extracellular space] <-> L-glutamate [cytosol] + H+ [cytosol]
   Genes: ERR1022446.contigs.RAST.CDS.2512

47. Glycyl-L-asparagine transport via ABC system
   ATP [cytosol] + Glycyl-L-asparagine [extracellular space] + H2O [cytosol] -> ADP [cytosol] + Glycyl-L-asparagine [cytosol] + H+ [cytosol] + phosphate [cytosol]
   Genes: (ERR1022446.contigs.RAST.CDS.1782 or ERR1022446.contigs.RAST.CDS.2371 or ERR1022446.contigs.RAST.CDS.2948 or ERR1022446.contigs.RAST.CDS.2270 or ERR1022446.contigs.RAST.CDS.2238 or ERR1022446.contigs.RAST.CDS.866 or ERR1022446.contigs.RAST.CDS.442 or ERR1022446.contigs.RAST.CDS.2947) or (ERR1022446.contigs.RAST.CDS.2369 or ERR1022446.contigs.RAST.CDS.2272 or ERR1022446.contigs.RAST.CDS.2240 or ERR1022446.contigs.RAST.CDS.1780) or (ERR1022446.contigs.RAST.CDS.2271 or ERR1022446.contigs.RAST.CDS.862 or ERR1022446.contigs.RAST.CDS.2949 or ERR1022446.contigs.RAST.CDS.2239 or ERR1022446.contigs.RAST.CDS.2370 or ERR1022446.contigs.RAST.CDS.443 or ERR1022446.contigs.RAST.CDS.1781) or (ERR1022446.contigs.RAST.CDS.446 or ERR1022446.contigs.RAST.CDS.2319) or (ERR1022446.contigs.RAST.CDS.1799 or ERR1022446.contigs.RAST.CDS.863 or ERR1022446.contigs.RAST.CDS.2244 or ERR1022446.contigs.RAST.CDS.2952 or ERR1022446.contigs.RAST.CDS.2243 or ERR1022446.contigs.RAST.CDS.2274 or ERR1022446.contigs.RAST.CDS.1783 or ERR1022446.contigs.RAST.CDS.612 or ERR1022446.contigs.RAST.CDS.2242 or ERR1022446.contigs.RAST.CDS.2372)

48. Glycyl-L-aspartate transport via ABC system
   ATP [cytosol] + Glycyl-L-aspartate [extracellular space] + H2O [cytosol] -> ADP [cytosol] + Glycyl-L-aspartate [cytosol] + H+ [cytosol] + phosphate [cytosol]
   Genes: (ERR1022446.contigs.RAST.CDS.442 or ERR1022446.contigs.RAST.CDS.2947 or ERR1022446.contigs.RAST.CDS.2371 or ERR1022446.contigs.RAST.CDS.2948 or ERR1022446.contigs.RAST.CDS.2270 or ERR1022446.contigs.RAST.CDS.2238 or ERR1022446.contigs.RAST.CDS.866 or ERR1022446.contigs.RAST.CDS.1782) or (ERR1022446.contigs.RAST.CDS.2272 or ERR1022446.contigs.RAST.CDS.2369 or ERR1022446.contigs.RAST.CDS.1780 or ERR1022446.contigs.RAST.CDS.2240) or (ERR1022446.contigs.RAST.CDS.443 or ERR1022446.contigs.RAST.CDS.2949 or ERR1022446.contigs.RAST.CDS.2370 or ERR1022446.contigs.RAST.CDS.2239 or ERR1022446.contigs.RAST.CDS.2271 or ERR1022446.contigs.RAST.CDS.862 or ERR1022446.contigs.RAST.CDS.1781) or (ERR1022446.contigs.RAST.CDS.2319 or ERR1022446.contigs.RAST.CDS.446) or (ERR1022446.contigs.RAST.CDS.2244 or ERR1022446.contigs.RAST.CDS.863 or ERR1022446.contigs.RAST.CDS.1799 or ERR1022446.contigs.RAST.CDS.2243 or ERR1022446.contigs.RAST.CDS.2952 or ERR1022446.contigs.RAST.CDS.2242 or ERR1022446.contigs.RAST.CDS.612 or ERR1022446.contigs.RAST.CDS.2274 or ERR1022446.contigs.RAST.CDS.1783 or ERR1022446.contigs.RAST.CDS.2372)

49. Glycine betaine transport via ABC system
   ATP [cytosol] + glycine betaine [extracellular space] + H2O [cytosol] -> ADP [cytosol] + glycine betaine [cytosol] + H+ [cytosol] + phosphate [cytosol]
   Genes: (ERR1022446.contigs.RAST.CDS.157 and ERR1022446.contigs.RAST.CDS.157 and unknown gene) or (ERR1022446.contigs.RAST.CDS.3892 or ERR1022446.contigs.RAST.CDS.156) or (ERR1022446.contigs.RAST.CDS.158 or ERR1022446.contigs.RAST.CDS.3893)

50. sn-Glycerol 3-phosphate transport via ABC system, EC 3.6.3.20
   ATP [cytosol] + Glycerol 3-phosphate [extracellular space] + H2O [cytosol] -> ADP [cytosol] + Glycerol 3-phosphate [cytosol] + H+ [cytosol] + phosphate [cytosol]
   Genes: ERR1022446.contigs.RAST.CDS.279

51. glycerol-3-phosphate transport in via proton symport
   Glycerol 3-phosphate [extracellular space] + H+ [extracellular space] <-> Glycerol 3-phosphate [cytosol] + H+ [cytosol]
   Genes: ERR1022446.contigs.RAST.CDS.31

52. Gly-Cys ABC transporter
   ATP [cytosol] + Gly-Cys [extracellular space] + H2O [cytosol] -> ADP [cytosol] + Gly-Cys [cytosol] + H+ [cytosol] + phosphate [cytosol]
   Genes: (ERR1022446.contigs.RAST.CDS.442 or ERR1022446.contigs.RAST.CDS.2947 or ERR1022446.contigs.RAST.CDS.2270 or ERR1022446.contigs.RAST.CDS.2948 or ERR1022446.contigs.RAST.CDS.2371 or ERR1022446.contigs.RAST.CDS.866 or ERR1022446.contigs.RAST.CDS.2238 or ERR1022446.contigs.RAST.CDS.1782) or (ERR1022446.contigs.RAST.CDS.2369 or ERR1022446.contigs.RAST.CDS.2272 or ERR1022446.contigs.RAST.CDS.2240 or ERR1022446.contigs.RAST.CDS.1780) or (ERR1022446.contigs.RAST.CDS.1781 or ERR1022446.contigs.RAST.CDS.862 or ERR1022446.contigs.RAST.CDS.2271 or ERR1022446.contigs.RAST.CDS.2239 or ERR1022446.contigs.RAST.CDS.2949 or ERR1022446.contigs.RAST.CDS.2370 or ERR1022446.contigs.RAST.CDS.443) or (ERR1022446.contigs.RAST.CDS.2319 or ERR1022446.contigs.RAST.CDS.446) or (ERR1022446.contigs.RAST.CDS.2372 or ERR1022446.contigs.RAST.CDS.2274 or ERR1022446.contigs.RAST.CDS.1783 or ERR1022446.contigs.RAST.CDS.612 or ERR1022446.contigs.RAST.CDS.2242 or ERR1022446.contigs.RAST.CDS.2952 or ERR1022446.contigs.RAST.CDS.2243 or ERR1022446.contigs.RAST.CDS.1799 or ERR1022446.contigs.RAST.CDS.863 or ERR1022446.contigs.RAST.CDS.2244)

53. Glycyl-L-glutamine transport via ABC system
   ATP [cytosol] + Glycyl-L-glutamine [extracellular space] + H2O [cytosol] -> ADP [cytosol] + Glycyl-L-glutamine [cytosol] + H+ [cytosol] + phosphate [cytosol]
   Genes: (ERR1022446.contigs.RAST.CDS.866 or ERR1022446.contigs.RAST.CDS.2238 or ERR1022446.contigs.RAST.CDS.2270 or ERR1022446.contigs.RAST.CDS.2948 or ERR1022446.contigs.RAST.CDS.2371 or ERR1022446.contigs.RAST.CDS.2947 or ERR1022446.contigs.RAST.CDS.442 or ERR1022446.contigs.RAST.CDS.1782) or (ERR1022446.contigs.RAST.CDS.2369 or ERR1022446.contigs.RAST.CDS.2272 or ERR1022446.contigs.RAST.CDS.2240 or ERR1022446.contigs.RAST.CDS.1780) or (ERR1022446.contigs.RAST.CDS.1781 or ERR1022446.contigs.RAST.CDS.443 or ERR1022446.contigs.RAST.CDS.862 or ERR1022446.contigs.RAST.CDS.2271 or ERR1022446.contigs.RAST.CDS.2949 or ERR1022446.contigs.RAST.CDS.2370 or ERR1022446.contigs.RAST.CDS.2239) or (ERR1022446.contigs.RAST.CDS.446 or ERR1022446.contigs.RAST.CDS.2319) or (ERR1022446.contigs.RAST.CDS.2244 or ERR1022446.contigs.RAST.CDS.863 or ERR1022446.contigs.RAST.CDS.1799 or ERR1022446.contigs.RAST.CDS.2243 or ERR1022446.contigs.RAST.CDS.2952 or ERR1022446.contigs.RAST.CDS.2242 or ERR1022446.contigs.RAST.CDS.612 or ERR1022446.contigs.RAST.CDS.1783 or ERR1022446.contigs.RAST.CDS.2274 or ERR1022446.contigs.RAST.CDS.2372)

54. Glycyl-L-glutamate transport via ABC system
   ATP [cytosol] + Glycyl-L-glutamate [extracellular space] + H2O [cytosol] -> ADP [cytosol] + Glycyl-L-glutamate [cytosol] + H+ [cytosol] + phosphate [cytosol]
   Genes: (ERR1022446.contigs.RAST.CDS.1782 or ERR1022446.contigs.RAST.CDS.866 or ERR1022446.contigs.RAST.CDS.2238 or ERR1022446.contigs.RAST.CDS.2270 or ERR1022446.contigs.RAST.CDS.2948 or ERR1022446.contigs.RAST.CDS.2371 or ERR1022446.contigs.RAST.CDS.2947 or ERR1022446.contigs.RAST.CDS.442) or (ERR1022446.contigs.RAST.CDS.2240 or ERR1022446.contigs.RAST.CDS.1780 or ERR1022446.contigs.RAST.CDS.2272 or ERR1022446.contigs.RAST.CDS.2369) or (ERR1022446.contigs.RAST.CDS.1781 or ERR1022446.contigs.RAST.CDS.862 or ERR1022446.contigs.RAST.CDS.2271 or ERR1022446.contigs.RAST.CDS.2949 or ERR1022446.contigs.RAST.CDS.2239 or ERR1022446.contigs.RAST.CDS.2370 or ERR1022446.contigs.RAST.CDS.443) or (ERR1022446.contigs.RAST.CDS.446 or ERR1022446.contigs.RAST.CDS.2319) or (ERR1022446.contigs.RAST.CDS.2372 or ERR1022446.contigs.RAST.CDS.612 or ERR1022446.contigs.RAST.CDS.2242 or ERR1022446.contigs.RAST.CDS.1783 or ERR1022446.contigs.RAST.CDS.2274 or ERR1022446.contigs.RAST.CDS.2243 or ERR1022446.contigs.RAST.CDS.2952 or ERR1022446.contigs.RAST.CDS.2244 or ERR1022446.contigs.RAST.CDS.1799 or ERR1022446.contigs.RAST.CDS.863)

Subsystem: Transport, extracellular